Threonine biosynthesis in Gallibacterium anatis UMN179

Genome GCF_000209675.1 (Gammaproteobacteria); 2 of 3 orthologous groups present.

- ThrB, Homoserine kinase (COG0083; EC 2.7.1.39): UMN179_RS09525 (WP_013746671.1, 314 aa)
  L-homoserine + ATP = O-phospho-L-homoserine + ADP + H(+)
- ThrC, Threonine synthase (COG0498; EC 4.2.3.1): UMN179_RS09530 (WP_013746672.1, 425 aa)
  O-phospho-L-homoserine + H2O = L-threonine + phosphate
Not found in this genome: SrkA (COG2334)
